Photosynthesis > photophosphorylation > linear electron flow > ferredoxin-NADP reductase (FNR) activity > FNR-regulatory protein (LIR1)
Coffea canephora, MapMan bin assignment (PLAZA 5.0)

Identifier: 1.1.5.2.3
Parent bin: Photosynthesis > photophosphorylation > linear electron flow > ferredoxin-NADP reductase (FNR) activity

Genes assigned to this bin (1):
- Cc11_g15110
